Serine biosynthesis in Leptothrix cholodnii SP-6

Genome GCF_000019785.1 (Betaproteobacteria); 4 of 4 orthologous groups present.

- SerA, Phosphoglycerate dehydrogenase (COG0111; EC 1.1.1.95): LCHO_RS03595 (WP_043704810.1, 304 aa), LCHO_RS09545 (WP_043704093.1, 336 aa), LCHO_RS15080 (WP_012348026.1, 402 aa), LCHO_RS18050 (WP_012348628.1, 342 aa), LCHO_RS20810 (WP_012349171.1, 324 aa)
  (2R)-3-phosphoglycerate + NAD(+) = 3-phosphooxypyruvate + NADH + H(+)
- SerC, Phosphoserine aminotransferase (COG1932; EC 2.6.1.52): LCHO_RS15075 (WP_012348025.1, 360 aa)
  (1) O-phospho-L-serine + 2-oxoglutarate = 3-phosphooxypyruvate + L-glutamate. (2) 4-(phosphooxy)-L-threonine + 2-oxoglutarate = (R)-3-hydroxy-2-oxo-4-phosphooxybutanoate + L-glutamate
- SerB, Phosphoserine phosphatase (COG0560; EC 3.1.3.3): LCHO_RS03375 (WP_012345711.1, 227 aa), LCHO_RS10070 (WP_012347034.1, 235 aa), LCHO_RS15620 (WP_012348140.1, 225 aa)
  (1) O-phospho-L-serine + H2O = L-serine + phosphate. (2) O-phospho-D-serine + H2O = D-serine + phosphate
- GlyA, Glycine/serine hydroxymethyltransferase (COG0112; EC 2.1.2.1): LCHO_RS14650 (WP_012347946.1, 415 aa)
  (6R)-5,10-methylene-5,6,7,8-tetrahydrofolate + glycine + H2O = (6S)-5,6,7,8-tetrahydrofolate + L-serine
